Pathway: Butanoate metabolism - Ehrlichia muris
KEGG pathway emr00650
Organism: Ehrlichia muris (Prokaryotes > Bacteria > Alphaproteobacteria > Ehrlichia)
Genes are placed on KEGG's reference pathway by orthology. The organism may not use every step.
Class: Metabolism > Carbohydrate metabolism

[Reactions]
  Succinate <=> Fumarate. Quinone + Succinate <=> Hydroquinone + Fumarate (R02164, EC 1.3.5.1). Catalysed by succinate dehydrogenase flavoprotein subunit: EMUR_03615; succinate dehydrogenase iron-sulfur subunit: sdhB (EMUR_03610); succinate dehydrogenase cytochrome b subunit: EMUR_00935; succinate dehydrogenase membrane anchor subunit: EMUR_00940.
  (S)-3-Hydroxybutanoyl-CoA <=> Acetoacetyl-CoA. (S)-3-Hydroxybutanoyl-CoA + NAD+ <=> Acetoacetyl-CoA + NADH + H+ (R01975, EC 1.1.1.35). Catalysed by 3-hydroxyacyl-CoA dehydrogenase: EMUR_02375.

[Compounds on the reference map, across all species]
Pyruvate; Acetyl-CoA; L-Glutamate; 2-Oxoglutarate; Succinate; Succinyl-CoA; Fumarate; Methanol; Butanoyl-CoA; Acetoacetate; Acetone; Succinate semialdehyde; Butanoic acid; Acetoacetyl-CoA; 4-Aminobutanoate; (S)-3-Hydroxy-3-methylglutaryl-CoA; (R)-Malate; Diacetyl; (R)-Acetoin; Crotonoyl-CoA; 4-Hydroxybutanoic acid; (R)-3-Hydroxybutanoate; (S)-3-Hydroxybutanoyl-CoA; Maleic acid; Butanal; (S)-Acetoin; Propan-2-ol; Vinylacetyl-CoA; Glutaconyl-1-CoA; Butanoylphosphate; 2-Hydroxyglutarate; (R,R)-Butane-2,3-diol; (S,S)-Butane-2,3-diol; 2-Hydroxyglutaryl-CoA; (R)-3-Hydroxybutanoyl-CoA; (R)-3-((R)-3-Hydroxybutanoyloxy)butanoate; (S)-2-Acetolactate; 1-Butanol; Poly-beta-hydroxybutyrate; 3-Butynoate; 3-Butyn-1-al; 3-Butyn-1-ol; 4-Hydroxybutyryl-CoA; Methyl acetate; meso-2,3-Butanediol; Propane; Butane

[Related pathways]
  Glycolysis / Gluconeogenesis; Citrate cycle (TCA cycle); Alanine, aspartate and glutamate metabolism; Arginine and proline metabolism; Pyruvate metabolism; Vitamin B6 metabolism
